AMP biosynthesis via salvage pathway in Brachybacterium vulturis

Class: Purine metabolism. Proteins placed by automatic annotation (unreviewed entries).

Sub-pathway: AMP from ADP
Step 1 of 1: adenylate kinase (EC 2.7.4.3). Genes: adk (CFK38_06975, A0A291GMN3)
  AMP + ATP = 2 ADP [RHEA:12973]

Sub-pathway: AMP from adenine
Step 1 of 1: adenine phosphoribosyltransferase (EC 2.4.2.7). Genes: apt (CFK38_12595, A0A291GPV4)
  AMP + diphosphate = 5-phospho-alpha-D-ribose 1-diphosphate + adenine [RHEA:16609]
